Purine biosynthesis in Kinneretia DAIF2

Genome GCF_015624425.1 (Betaproteobacteria); 16 of 20 orthologous groups present.

- PurF, Glutamine phosphoribosylpyrophosphate amidotransferase (COG0034; EC 2.4.2.14): G8A07_RS13230 (WP_195797431.1, 503 aa)
- PurD, Phosphoribosylamine-glycine ligase (COG0151; EC 6.3.4.13): G8A07_RS19070 (WP_195793571.1, 427 aa)
- PurN, Folate-dependent phosphoribosylglycinamide formyltransferase (COG0299; EC 2.1.2.2): G8A07_RS16650 (WP_195793141.1, 212 aa)
- PurU, Formyltetrahydrofolate hydrolase (COG0788; EC 3.5.1.10): G8A07_RS08775 (WP_195796652.1, 287 aa)
- PurL1, Phosphoribosylformylglycinamidine (FGAM) synthase, synthetase domain (COG0046; EC 6.3.5.3): G8A07_RS12940 (WP_195797381.1, 1323 aa)
- PurL2, Phosphoribosylformylglycinamidine (FGAM) synthase, glutamine amidotransferase domain (COG0047; EC 6.3.5.3): G8A07_RS12940 (WP_195797381.1, 1323 aa)
- PurM, Phosphoribosylaminoimidazole (AIR) synthetase (COG0150; EC 6.3.3.1): G8A07_RS19180 (WP_195793590.1, 374 aa)
- PurK, Phosphoribosylaminoimidazole carboxylase (NCAIR synthetase) (COG0026; EC 6.3.4.18): G8A07_RS04725 (WP_195795945.1, 388 aa)
- PurE, Phosphoribosylcarboxyaminoimidazole (NCAIR) mutase (COG0041; EC 5.4.99.18): G8A07_RS04720 (WP_195797589.1, 154 aa)
- PurC, Phosphoribosylaminoimidazole-succinocarboxamide (SAICAR) synthase (COG0152; EC 6.3.2.6): G8A07_RS04705 (WP_195795942.1, 298 aa)
- PurB, Adenylosuccinate lyase (COG0015; EC 4.3.2.2): G8A07_RS20110 (WP_249937068.1, 456 aa), G8A07_RS25680 (WP_195794741.1, 458 aa)
- PurH, Phosphoribosylaminoimidazolecarboxamide formyltransferase (AICAR transformylase) (COG0138; EC 2.1.2.3): G8A07_RS21790 (WP_195794050.1, 527 aa)
- PurA, Adenylosuccinate synthase (COG0104; EC 6.3.4.4): G8A07_RS19555 (WP_195793658.1, 444 aa)
- GuaB, IMP dehydrogenase/GMP reductase (COG0516; EC 1.1.1.205): G8A07_RS10160 (WP_195796887.1, 490 aa), G8A07_RS11290 (WP_195797717.1, 325 aa)
- GuaA1, GMP synthase, glutamine amidotransferase domain (COG0518; EC 6.3.5.2): G8A07_RS02425 (WP_195795542.1, 242 aa), G8A07_RS10170 (WP_195796888.1, 535 aa), G8A07_RS25490 (WP_195794704.1, 237 aa)
- GuaA2, GMP synthase, PP-ATPase domain/subunit (COG0519; EC 6.3.5.2): G8A07_RS10170 (WP_195796888.1, 535 aa)
Not found in this genome: PurT (COG0027), PurS (COG1828), PurP (COG1759), PurO (COG3363)
